2834112.3 (emmamglass/ProbioticsAndWomensHealth): Fatty Acid Degradation
Organism: Bacteroides propionicigenes
5 reactions and 4 genes.
The model file names no subsystems; reactions are grouped by the subsystem or pathway that their identifiers have in BiGG, VMH, KEGG or MetaCyc, so a group may be only a fragment of its pathway.
The model names genes by KEGG entries, such as dml:Dmul_11600. These are probably homologs, not this organism's own genes.

1. Butanoyl-CoA:oxygen 2-oxidoreductase (rxn31412_c), EC 1.3.3.6, 1.3.8.1, 1.3.99.-
   FAD + Butyryl-CoA ⇌ Crotonyl-CoA + FADH2  (cytosol)
   Genes: dml:Dmul_11600 or lbj:LBJ_1648 or fnu:FN1424

2. Lauroyl-CoA:(acceptor) 2,3-oxidoreductase (rxn31441_c), EC 1.3.3.6, 1.3.99.-, 1.3.99.13
   (2E)-Dodecenoyl-CoA + FADH2 → Lauroyl-CoA + FAD  (cytosol)
   Genes: dml:Dmul_11600 or lbj:LBJ_1648

3. Octanoyl-CoA:oxygen 2-oxidoreductase (rxn31439_c), EC 1.3.3.6, 1.3.99.-, 1.3.99.13
   (2E)-Octenoyl-CoA + FADH2 → Octanoyl-CoA + FAD  (cytosol)
   Genes: dml:Dmul_11600 or lbj:LBJ_1648

4. Decanoyl-CoA:(acceptor) 2,3-oxidoreductase (rxn31451_c), EC 1.3.3.6, 1.3.99.-, 1.3.99.13
   (2E)-Decenoyl-CoA + FADH2 → Decanoyl-CoA + FAD  (cytosol)
   Genes: dml:Dmul_11600 or lbj:LBJ_1648

5. primary_alcohol:NAD+ oxidoreductase (rxn05871_c), EC 1.1.1.1, 1.1.1.71
   1-Alcohol + NAD ⇌ NADH + H+ + RCHO  (cytosol)
   Genes: bfr:BF1290

Genes: dml:Dmul_11600, lbj:LBJ_1648, fnu:FN1424, bfr:BF1290